Organism: Methanobacterium lacus. Proteins placed by automatic annotation (unreviewed entries).

Member: dTDP-4-dehydrorhamnose 3,5-epimerase (EC 5.1.3.13). Genes: Metbo_0904 (F0TBS6)
  dTDP-4-dehydro-6-deoxy-alpha-D-glucose = dTDP-4-dehydro-beta-L-rhamnose [RHEA:16969]

Pathway: dTDP-L-rhamnose biosynthesis (carbohydrate biosynthesis) in Methanobacterium lacus.
